Acetyl-CoA biosynthesis in Dyadobacter luticola

Class: Metabolic intermediate biosynthesis. Proteins placed by automatic annotation (unreviewed entries).

Sub-pathway: acetyl-CoA from acetate
Step 1 of 2: acetate kinase (EC 2.7.2.1). Genes: ackA (FEN17_01910, A0A5R9L1K9)
  acetate + ATP = acetyl phosphate + ADP [RHEA:11352]
